N(7)-methylguanine-tRNA biosynthesis in Sphingobacterium phlebotomi

Class: tRNA modification. Proteins placed by automatic annotation (unreviewed entries).

Member: tRNA (guanine(46)-N(7))-methyltransferase (EC 2.1.1.33). Genes: trmB (FXV77_07655, A0A5D4HE01)
  guanosine(46) in tRNA + S-adenosyl-L-methionine = N(7)-methylguanosine(46) in tRNA + S-adenosyl-L-homocysteine [RHEA:42708]
